EMBL GEMs Algoriphagus vanfongensis DSM 17529: Methionine Metabolism
Organism: Algoriphagus vanfongensis DSM 17529
18 reactions and 14 genes.
The model file names no subsystems; reactions are grouped by the subsystem or pathway that their identifiers have in BiGG, VMH, KEGG or MetaCyc, so a group may be only a fragment of its pathway.

1. Homoserine O trans acetylase, EC 2.3.1.31
   Acetyl-CoA + L-Homoserine <=> Coenzyme A + O Acetyl L homoserine  (cytosol)
   Genes: WP_026954021.1

2. O acetylhomoserine  thiol  lyase, EC 2.5.1.49
   Hydrogen sulfide + O Acetyl L homoserine => Acetate + H+ + L-Homocysteine  (cytosol)
   Genes: WP_026954022.1 or WP_026954757.1

3. Adenosylhomocysteinase, EC 3.3.1.1
   S-Adenosyl-L-homocysteine + H2O <=> Adenosine + L-Homocysteine  (cytosol)
   Genes: WP_026954723.1

4. Cystathionine beta synthase, EC 4.2.1.22
   L-Homocysteine + L-Serine => L-Cystathionine + H2O  (cytosol)
   Genes: WP_026955510.1

5. Cystathionine g lyase, EC 4.4.1.1
   L-Cystathionine + H2O => 2-Oxobutanoate + L-Cysteine + Ammonium  (cytosol)
   Genes: WP_026954757.1

6. Metb1, EC 2.5.1.48
   L-Cysteine + O Acetyl L homoserine => Acetate + L-Cystathionine + H+  (cytosol)
   Genes: WP_026954757.1

7. O-succinylhomoserine lyase (L-cysteine), EC 2.5.1.48
   L-Cysteine + O-Succinyl-L-homoserine => L-Cystathionine + H+ + Succinate  (cytosol)
   Genes: WP_026954757.1 or (WP_026955579.1 and WP_026956561.1)

8. Methionine synthase, EC 2.1.1.13
   5-Methyltetrahydrofolate + L-Homocysteine => H+ + L-Methionine + 5,6,7,8-Tetrahydrofolate  (cytosol)
   Genes: WP_026954285.1 or WP_084421468.1

9. Methionine adenosyltransferase, EC 2.5.1.6
   ATP + H2O + L-Methionine => S-Adenosyl-L-methionine + Phosphate + Diphosphate  (cytosol)
   Genes: WP_026956348.1

10. Cytosine 5 methyltransferase, EC 2.1.1.37
   S-Adenosyl-L-methionine + Cytosine <=> S-Adenosyl-L-homocysteine + H+ + 5-Methylcytosine  (cytosol)

11. Methionine oxidation (spontaneous)
   Hydrogen peroxide + L-Methionine => H2O + L-Methionine Sulfoxide  (cytosol)
   Genes: none (spontaneous)

12. L-methionine-S-oxide reductase, EC 1.8.4.14
   L-Methionine Sulfoxide + Reduced thioredoxin => H2O + L-Methionine + Oxidized thioredoxin  (cytosol)
   Genes: WP_026953983.1

13. Methionine oxidation 2 (spontaneous)
   Hydrogen peroxide + L-Methionine => H2O + L-methionine-R-sulfoxide  (cytosol)
   Genes: none (spontaneous)

14. L-methionine-R-sulfoxide reductase, EC 1.8.4.14
   L-methionine-R-sulfoxide + Reduced thioredoxin => H2O + L-Methionine + Oxidized thioredoxin  (cytosol)
   Genes: WP_026954463.1 or (WP_026954463.1 and WP_026955051.1) or (WP_026954463.1 and WP_026955796.1)

15. METS, EC 2.1.1.13
   5-Methyltetrahydrofolate + L-Homocysteine => L-Methionine + 5,6,7,8-Tetrahydrofolate  (cytosol)
   Genes: WP_026954285.1 or WP_084421468.1

16. Homoserine O-succinyltransferase, EC 2.3.1.46
   L-Homoserine + Succinyl-CoA => Coenzyme A + O-Succinyl-L-homoserine  (cytosol)

17. O-succinylhomoserine lyase (H2S), EC 2.5.1.48
   Hydrogen sulfide + O-Succinyl-L-homoserine => H+ + L-Homocysteine + Succinate  (cytosol)
   Genes: WP_026954757.1

18. O succinylhomoserine lyase  elimination   reversible, EC 4.2.99.9
   H2O + O-Succinyl-L-homoserine => 2-Oxobutanoate + H+ + Ammonium + Succinate  (cytosol)
   Genes: WP_026954757.1 or (WP_026955579.1 and WP_026956561.1)